Acarbose and validamycin biosynthesis - Erysipelothrix larvae
KEGG pathway erl00525
Organism: Erysipelothrix larvae (Prokaryotes > Bacteria > other Bacillota > Erysipelothrix)
Projected from a reference pathway through KEGG orthologs, so not all of it need apply to this organism.
Class: Metabolism > Biosynthesis of other secondary metabolites

## Reactions
D-Glucose 1-phosphate => dTDP-glucose. dTTP + D-Glucose 1-phosphate <=> Diphosphate + dTDP-glucose (R02328, EC 2.7.7.24). Catalysed by glucose-1-phosphate thymidylyltransferase: AOC36_08470.
dTDP-glucose => dTDP-4-oxo-6-deoxy-D-glucose. dTDP-glucose <=> dTDP-4-oxo-6-deoxy-D-glucose + H2O (R06513, EC 4.2.1.46). Catalysed by dTDP-glucose 4,6-dehydratase: AOC36_08460.
